# Amino sugar and nucleotide sugar metabolism - Streptomyces fildesensis DSM 41987
KEGG pathway sfil00520
Organism: Streptomyces fildesensis DSM 41987 (Prokaryotes > Bacteria > Actinomycetota > Kitasatosporales)
Projected from a reference pathway through KEGG orthologs, so not all of it need apply to this organism.
Only part of this genome's gene assignments is listed here.
Class: Metabolism > Glycan biosynthesis and metabolism

UDP-GlcNAc biosynthesis, prokaryotes, Fru-6P => UDP-GlcNAc (module M00909, complete in this genome):
1) D-Fructose 6-phosphate => D-Glucosamine 6-phosphate. Reaction R00768.
2) D-Glucosamine 6-phosphate <=> alpha-D-Glucosamine 1-phosphate. Reaction R02060.
3) alpha-D-Glucosamine 1-phosphate => N-Acetyl-alpha-D-glucosamine 1-phosphate. Acetyl-CoA + alpha-D-Glucosamine 1-phosphate <=> CoA + N-Acetyl-alpha-D-glucosamine 1-phosphate (R05332, EC 2.3.1.157). Catalysed by bifunctional UDP-N-acetylglucosamine pyrophosphorylase / glucosamine-1-phosphate N-acetyltransferase: glmU (ACQFX6_16670).
4) N-Acetyl-alpha-D-glucosamine 1-phosphate => UDP-N-acetyl-alpha-D-glucosamine. UTP + N-Acetyl-alpha-D-glucosamine 1-phosphate <=> Diphosphate + UDP-N-acetyl-alpha-D-glucosamine (R00416, EC 2.7.7.23). Catalysed by bifunctional UDP-N-acetylglucosamine pyrophosphorylase / glucosamine-1-phosphate N-acetyltransferase: glmU.

UDP-Glc biosynthesis, Glc => UDP-Glc (module M00549, partly present):
1) alpha-D-Glucose => alpha-D-Glucose 6-phosphate. Polyphosphate + alpha-D-Glucose <=> Polyphosphate + alpha-D-Glucose 6-phosphate (R02189, EC 2.7.1.63). Catalysed by polyphosphate glucokinase: ppgK (ACQFX6_25130).
2) alpha-D-Glucose 6-phosphate <=> D-Glucose 1-phosphate. D-Glucose 1-phosphate <=> alpha-D-Glucose 6-phosphate (R00959, EC 5.4.2.2). Catalysed by phosphoglucomutase: pgm (ACQFX6_04915).
3) D-Glucose 1-phosphate <=> UDP-glucose. Reaction R00289.

Modules complete in this genome:
* UDP-GlcNAc biosynthesis, prokaryotes, Fru-6P => UDP-GlcNAc (M00909)
* UDP-MurNAc biosynthesis, Fru-6P => UDP-MurNAc (M00995)
